# Cholinergic synapse - Cricetulus griseus (Chinese hamster)
KEGG pathway cge04725
Organism: Cricetulus griseus (Chinese hamster) (Eukaryotes > Animals > Mammals > Rodents)
The steps and any description are KEGG's general ones. This genome's genes are matched to them by orthology.
Class: Organismal Systems > Nervous system

Acetylcholine (ACh) is a neurotransmitter widely distributed in the central (and also peripheral, autonomic and enteric) nervous system (CNS). In the CNS, ACh facilitates many functions, such as learning, memory, attention and motor control. When released in the synaptic cleft, ACh binds to two distinct types of receptors: Ionotropic nicotinic acetylcholine receptors (nAChR) and metabotropic muscarinic acetylcholine receptors (mAChRs). The activation of nAChR by ACh leads to the rapid influx of Na+ and Ca2+ and subsequent cellular depolarization. Activation of mAChRs is relatively slow (milliseconds to seconds) and, depending on the subtypes present (M1-M5), they directly alter cellular homeostasis of phospholipase C, inositol trisphosphate, cAMP, and free calcium. In the cleft, ACh may also be hydrolyzed by acetylcholinesterase (AChE) into choline and acetate. The choline derived from ACh hydrolysis is recovered by a presynaptic high-affinity choline transporter (CHT).

Interactions and regulation (reference wiring, genes placed by orthology)
  Calcium cation activates Prkca/Prkcb/Prkcg.
  Acetylcholine activates Chrm2, Chrm4, 100760319 [CHRNA7], Chrm1/Chrm3/Chrm5, Chrm5, Chrm3, Chrm1 and Chrna4 group (Chrna4, Chrnb2, Chrna3, Chrnb4, Chrna6, 100760319 [CHRNA7]).
  Chrm2 activates Gnai2 group (Gnai2, Gnai1, Gnai3, Gnao1, Gnb1, Gnb2, Gnb3, Gnb4, Gnb5, Gng2, Gng3, Gng4, Gng5, Gng7, Gng10, Gng11, Gng12, Gng14, Gng13, Gngt1, Gngt2, 100755128 [GNG2], 100769650 [GNG2], 118238929 [GNG2], 100752390 [GNG5], 103162614 [GNG5], 103163959 [GNG5], 113832276 [GNG5], 113837383 [GNG8]).
  Gnai2 group inhibits Cacna1a/Cacna1b.
  Chrm4 activates Gnai2 group.
  Chrm1 activates Gnaq/Gna11.
  Gnaq/Gna11 activates Plcb1 group (Plcb1, Plcb3, Plcb2, Plcb4).
  Plcb1 group activates D-myo-Inositol 1,4,5-trisphosphate and Diacylglycerol.
  Diacylglycerol activates Prkca/Prkcb/Prkcg.
  D-myo-Inositol 1,4,5-trisphosphate activates Itpr1/Itpr2/100751775 [ITPR3].
  Chrm3 activates Gnaq/Gna11.
  Chrm5 activates Gnaq/Gna11.
  Gnai2 group activates Kcnj3/Kcnj6 and Pik3cg/Pik3r5/Pik3r6.
  Gnai2 group inhibits Adcy1 group (Adcy1, Adcy2, Adcy3, Adcy4, Adcy5, Adcy6, Adcy7, Adcy9, 113837458 [ADCY8]).
  Pik3cg/Pik3r5/Pik3r6 indirectly activates Hras group (Hras, Kras, Nras, 100771078 [KRAS], 113837633 [KRAS], 113837935 [KRAS], 113837956 [KRAS], 113837960 [KRAS], 113838098 [KRAS], 113838146 [KRAS], 113838228 [KRAS], 113838326 [KRAS], 113838417 [KRAS], 113838488 [KRAS], 113838583 [KRAS], 113838653 [KRAS], 113838676 [KRAS], 113838679 [KRAS], 113838692 [KRAS], 113838722 [KRAS], 113838746 [KRAS], 113838796 [KRAS], 113838818 [KRAS], 113838871 [KRAS], 113838872 [KRAS], 113838876 [KRAS], 113838892 [KRAS], 113838898 [KRAS], 113838914 [KRAS], 113838921 [KRAS], 113838942 [KRAS], 113838943 [KRAS], 113839007 [KRAS], 113839011 [KRAS], 113839127 [KRAS], 118239746 [KRAS], 118239767 [KRAS], 118239768 [KRAS], 118239770 [KRAS], 118239801 [KRAS], 118239825 [KRAS]).
  Hras group indirectly activates Map2k1/103158537 [MAP2K1]/113835540 [MAP2K1].
  Map2k1/103158537 [MAP2K1]/113835540 [MAP2K1] activates Mapk3/Mapk1 by phosphorylation.
  Mapk3/Mapk1 activates Fos.
  Adcy1 group activates 3',5'-Cyclic AMP.
  3',5'-Cyclic AMP activates Prkacb/Prkaca.
  Prkacb/Prkaca activates Sodium cation/Calcium cation.
  Prkacb/Prkaca activates Adcy1 group.
  Prkacb/Prkaca indirectly activates Mapk3/Mapk1.
  Sodium cation/Calcium cation activates Camk2g group (Camk2g, Camk2a, Camk2b, Camk4, 100752268 [CAMK2]) and Fyn.
  Fyn activates Pik3ca group (Pik3ca, Pik3cb, Pik3cd, Pik3r1, Pik3r2, 100774067 [PIK3R1_2_3]).
  Pik3ca group activates Akt3/Akt2/Akt1 by phosphorylation.
  Akt3/Akt2/Akt1 activates Bcl2.
  Camk2g group indirectly activates Mapk3/Mapk1.
  Mapk3/Mapk1 indirectly activates Creb1 group (Creb1, Atf4, Creb3l1, Creb3l4, Creb3l2, Creb3, Creb3l3, Creb5).
  Chrna4 group activates Jak2.
  Jak2 activates Pik3ca group.

Genes
  Chat (100756785): choline O-acetyltransferase [K00623; EC 2.3.1.6]
  Pik3ca (100689251): phosphatidylinositol 4,5-bisphosphate 3-kinase catalytic subunit alpha isoform isoform X1 [K00922; EC 2.7.1.153]
  Pik3cb (100689252): phosphatidylinositol 4,5-bisphosphate 3-kinase catalytic subunit beta isoform isoform X2 [K00922; EC 2.7.1.153]
  Pik3cd (100769225): phosphatidylinositol 4,5-bisphosphate 3-kinase catalytic subunit delta isoform isoform X2 [K00922; EC 2.7.1.153]
  Ache (100770679): acetylcholinesterase isoform X2 [K01049; EC 3.1.1.7]
  Bcl2 (100774873): apoptosis regulator Bcl-2 isoform X3 [K02161]
  Pik3r1 (100750761): phosphatidylinositol 3-kinase regulatory subunit alpha isoform X1 [K02649]
  Pik3r2 (100771181): phosphatidylinositol 3-kinase regulatory subunit beta isoform X2 [K02649]
  100774067: phosphatidylinositol 3-kinase regulatory subunit gamma isoform X1 [K02649]
  Prkca (100766006): protein kinase C alpha type isoform X2 [K02677; EC 2.7.11.13]
  Hras (100773737): GTPase HRas isoform X2 [K02833]
  Chrm1 (100755522): muscarinic acetylcholine receptor M1 [K04129]
  Chrm2 (100770997): muscarinic acetylcholine receptor M2 [K04130]
  Chrm3 (100753955): muscarinic acetylcholine receptor M3 [K04131]
  Chrm4 (100752496): muscarinic acetylcholine receptor M4 [K04132]
  Chrm5 (100773423): muscarinic acetylcholine receptor M5 [K04133]
  Cacna1a (100758171): voltage-dependent P/Q-type calcium channel subunit alpha-1A isoform X2 [K04344]
  Prkacb (100767097): cAMP-dependent protein kinase catalytic subunit beta isoform X2 [K04345; EC 2.7.11.11]
  Prkaca (100768997): cAMP-dependent protein kinase catalytic subunit alpha isoform X2 [K04345; EC 2.7.11.11]
  Gng12 (100757536): guanine nucleotide-binding protein G(I)/G(S)/G(O) subunit gamma-12 [K04347]
  Gng14 (107978884): putative guanine nucleotide-binding protein G(I)/G(S)/G(O) subunit gamma-14 [K04347]
  Map2k1 (100689403): dual specificity mitogen-activated protein kinase kinase 1 [K04368; EC 2.7.12.2]
  103158537: Unknown dual specificity mitogen-activated protein kinase kinase 1-like isoform X2 [K04368; EC 2.7.12.2]
  113835540: dual specificity mitogen-activated protein kinase kinase 1-like isoform X1 [K04368; EC 2.7.12.2]
  Mapk3 (100753149): mitogen-activated protein kinase 3 isoform X2 [K04371; EC 2.7.11.24]
  Mapk1 (100759514): mitogen-activated protein kinase 1 isoform X2 [K04371; EC 2.7.11.24]
  Atf4 (100689386): cyclic AMP-dependent transcription factor ATF-4 [K04374]
  Fos (100689418): proto-oncogene c-Fos [K04379]
  Jak2 (100769337): tyrosine-protein kinase JAK2 [K04447; EC 2.7.10.2]
  Akt3 (100752454): RAC-gamma serine/threonine-protein kinase [K04456; EC 2.7.11.1]
  Akt2 (100768351): RAC-beta serine/threonine-protein kinase isoform X2 [K04456; EC 2.7.11.1]
  Akt1 (100769460): RAC-alpha serine/threonine-protein kinase isoform X2 [K04456; EC 2.7.11.1]
  100752268: calcium/calmodulin-dependent protein kinase type II subunit delta isoform X4 [K04515; EC 2.7.11.17]
  Camk2g (100763272): calcium/calmodulin-dependent protein kinase type II subunit gamma isoform X2 [K04515; EC 2.7.11.17]
  Camk2a (100765253): calcium/calmodulin-dependent protein kinase type II subunit alpha isoform X3 [K04515; EC 2.7.11.17]
  Camk2b (100769205): calcium/calmodulin-dependent protein kinase type II subunit beta isoform X2 [K04515; EC 2.7.11.17]
  Gnao1 (100689069): guanine nucleotide-binding protein G(o) subunit alpha [K04534]
  Gnb1 (100689442): guanine nucleotide-binding protein G(I)/G(S)/G(T) subunit beta-1 [K04536]
  Gnb2 (100756281): guanine nucleotide-binding protein G(I)/G(S)/G(T) subunit beta-2 isoform X2 [K04537]
  Gnb4 (100757050): guanine nucleotide-binding protein subunit beta-4 [K04538]
  Gnb5 (100764899): guanine nucleotide-binding protein subunit beta-5 [K04539]
  Gng3 (100755432): guanine nucleotide-binding protein G(I)/G(S)/G(O) subunit gamma-3 [K04540]
  Gng4 (100767992): guanine nucleotide-binding protein G(I)/G(S)/G(O) subunit gamma-4 [K04541]
  100752390: guanine nucleotide-binding protein G(I)/G(S)/G(O) subunit gamma-5-like [K04542]
  Gng5 (100757206): guanine nucleotide-binding protein G(I)/G(S)/G(O) subunit gamma-5 [K04542]
  103162614: guanine nucleotide-binding protein G(I)/G(S)/G(O) subunit gamma-5 [K04542]
  103163959: guanine nucleotide-binding protein G(I)/G(S)/G(O) subunit gamma-5-like [K04542]
  113832276: guanine nucleotide-binding protein G(I)/G(S)/G(O) subunit gamma-5-like [K04542]
  Gng7 (100765832): guanine nucleotide-binding protein G(I)/G(S)/G(O) subunit gamma-7 [K04543]
  113837383: guanine nucleotide-binding protein G(I)/G(S)/G(O) subunit gamma-8 [K04544]
  Gng10 (100755995): guanine nucleotide-binding protein G(I)/G(S)/G(O) subunit gamma-10 isoform X2 [K04545]
  Gng11 (100761038): guanine nucleotide-binding protein G(I)/G(S)/G(O) subunit gamma-11 [K04546]
  Gng13 (100774382): guanine nucleotide-binding protein G(I)/G(S)/G(O) subunit gamma-13 [K04547]
  Gngt1 (100760746): guanine nucleotide-binding protein G(T) subunit gamma-T1 [K04548]
  Gngt2 (100754408): guanine nucleotide-binding protein G(I)/G(S)/G(O) subunit gamma-T2 [K04549]
  Gnai2 (100689068): guanine nucleotide-binding protein G(i) subunit alpha-2 [K04630]
  Gnai1 (100689070): guanine nucleotide-binding protein G(i) subunit alpha-1 [K04630]
  Gnai3 (100689072): guanine nucleotide-binding protein G(i) subunit alpha [K04630]
  Gnaq (100689066): guanine nucleotide-binding protein G(q) subunit alpha [K04634]
  Gna11 (100689065): guanine nucleotide-binding protein subunit alpha-11 [K04635]
  Chrna3 (100763280): neuronal acetylcholine receptor subunit alpha-3 [K04805]
  Chrna4 (100760001): neuronal acetylcholine receptor subunit alpha-4 [K04806]
  Chrna6 (100769172): neuronal acetylcholine receptor subunit alpha-6 isoform X1 [K04808]
  100760319: neuronal acetylcholine receptor subunit alpha-7 isoform X2 [K04809]
  Chrnb2 (100761068): neuronal acetylcholine receptor subunit beta-2 [K04813]
  Chrnb4 (100763565): neuronal acetylcholine receptor subunit beta-4 [K04815]
  Cacna1b (100770495): voltage-dependent N-type calcium channel subunit alpha-1B isoform X3 [K04849]
  Cacna1c (100754788): voltage-dependent L-type calcium channel subunit alpha-1C isoform X30 [K04850]
  Cacna1d (100772497): voltage-dependent L-type calcium channel subunit alpha-1D isoform X1 [K04851]
  Cacna1f (100757994): voltage-dependent L-type calcium channel subunit alpha-1F isoform X2 [K04853]
  Cacna1s (100765508): voltage-dependent L-type calcium channel subunit alpha-1S isoform X5 [K04857]
  Kcnq1 (100761481): potassium voltage-gated channel subfamily KQT member 1 isoform X2 [K04926]
  Kcnq2 (100766596): potassium voltage-gated channel subfamily KQT member 2 isoform X3 [K04927]
  107977672: potassium voltage-gated channel subfamily KQT member 3 isoform X2 [K04928]
  Kcnq4 (100757113): potassium voltage-gated channel subfamily KQT member 4 isoform X2 [K04929]
  Kcnq5 (100773342): LOW QUALITY PROTEIN: potassium voltage-gated channel subfamily KQT member 5 isoform X3 [K04930]
  Itpr1 (100764450): inositol 1,4,5-trisphosphate receptor type 1 isoform X9 [K04958]
  Itpr2 (100758965): inositol 1,4,5-trisphosphate receptor type 2 isoform X2 [K04959]
  100751775: inositol 1,4,5-trisphosphate receptor type 3 isoform X3 [K04960]
  Kcnj2 (100754461): inward rectifier potassium channel 2 [K04996]
  Kcnj3 (100768536): G protein-activated inward rectifier potassium channel 1 [K04997]
  Kcnj4 (100766934): inward rectifier potassium channel 4 [K04998]
  Kcnj6 (100763599): G protein-activated inward rectifier potassium channel 2 [K05000]
  Kcnj12 (100773954): ATP-sensitive inward rectifier potassium channel 12 [K05005]
  Kcnj14 (100775100): ATP-sensitive inward rectifier potassium channel 14 isoform X2 [K05007]
  Fyn (100772355): tyrosine-protein kinase Fyn isoform X2 [K05703; EC 2.7.10.2]
  Plcb1 (100751979): 1-phosphatidylinositol 4,5-bisphosphate phosphodiesterase beta-1 isoform X2 [K05858; EC 3.1.4.11]
  Plcb3 (100760134): 1-phosphatidylinositol 4,5-bisphosphate phosphodiesterase beta-3 isoform X2 [K05858; EC 3.1.4.11]
  Plcb2 (100760731): 1-phosphatidylinositol 4,5-bisphosphate phosphodiesterase beta-2 [K05858; EC 3.1.4.11]
  Plcb4 (100770957): 1-phosphatidylinositol 4,5-bisphosphate phosphodiesterase beta-4 isoform X1 [K05858; EC 3.1.4.11]
  Camk4 (100774010): calcium/calmodulin-dependent protein kinase type IV isoform X2 [K05869; EC 2.7.11.17]
  Creb1 (100761582): cyclic AMP-responsive element-binding protein 1 isoform X1 [K05870]
  Gnb3 (100756790): guanine nucleotide-binding protein G(I)/G(S)/G(T) subunit beta-3 isoform X1 [K07825]
  100755128: guanine nucleotide-binding protein G(I)/G(S)/G(O) subunit gamma-2 [K07826]
  Gng2 (100768753): guanine nucleotide-binding protein G(I)/G(S)/G(O) subunit gamma-2 [K07826]
  100769650: guanine nucleotide-binding protein G(I)/G(S)/G(O) subunit gamma-2 [K07826]
  118238929: guanine nucleotide-binding protein G(I)/G(S)/G(O) subunit gamma-2-like [K07826]
  Kras (100763178): GTPase KRas isoform X4 [K07827]
  100771078: Unknown GTPase KRas-like isoform X2 [K07827]
  113837633: Unknown GTPase KRas-like isoform X1 [K07827]
  113837935: Unknown GTPase KRas-like isoform X2 [K07827]
  113837956: Unknown GTPase KRas-like [K07827]
  113837960: Unknown GTPase KRas-like [K07827]
  113838098: Unknown GTPase KRas-like [K07827]
  113838146: Unknown GTPase KRas-like isoform X1 [K07827]
  113838228: Unknown GTPase KRas-like isoform X1 [K07827]
  113838326: Unknown GTPase KRas-like [K07827]
  113838417: Unknown GTPase KRas-like isoform X1 [K07827]
  113838488: Unknown GTPase KRas-like [K07827]
  113838583: Unknown GTPase KRas-like isoform X1 [K07827]
  113838653: Unknown GTPase KRas-like isoform X2 [K07827]
  113838676: Unknown GTPase KRas-like [K07827]
  113838679: Unknown GTPase KRas-like isoform X1 [K07827]
  113838692: Unknown GTPase KRas-like [K07827]
  113838722: Unknown GTPase KRas-like isoform X1 [K07827]
  113838746: Unknown GTPase KRas-like [K07827]
  113838796: Unknown GTPase KRas-like isoform X1 [K07827]
  113838818: Unknown GTPase KRas-like [K07827]
  113838871: Unknown GTPase KRas-like [K07827]
  113838872: Unknown GTPase KRas-like [K07827]
  113838876: Unknown GTPase KRas-like [K07827]
  113838892: Unknown GTPase KRas-like [K07827]
  113838898: Unknown GTPase KRas-like [K07827]
  113838914: Unknown GTPase KRas-like [K07827]
  113838921: Unknown GTPase KRas-like [K07827]
  113838942: Unknown GTPase KRas-like isoform X1 [K07827]
  113838943: Unknown GTPase KRas-like isoform X1 [K07827]
  113839007: Unknown GTPase HRas-like isoform X1 [K07827]
  113839011: Unknown GTPase KRas-like [K07827]
  113839127: Unknown GTPase KRas-like [K07827]
  118239746: Unknown GTPase KRas-like isoform X1 [K07827]
  118239767: Unknown GTPase KRas-like isoform X1 [K07827]
  118239768: Unknown GTPase KRas-like [K07827]
  118239770: Unknown GTPase KRas-like [K07827]
  118239801: Unknown GTPase KRas-like [K07827]
  118239825: Unknown GTPase KRas-like isoform X1 [K07827]
  Nras (100757614): GTPase NRas [K07828]
  Adcy1 (100764561): adenylate cyclase type 1 [K08041; EC 4.6.1.1]
  Adcy2 (100773811): adenylate cyclase type 2 isoform X2 [K08042; EC 4.6.1.1]
  Adcy3 (100770498): adenylate cyclase type 3 [K08043; EC 4.6.1.1]
  Adcy4 (100768998): adenylate cyclase type 4 [K08044; EC 4.6.1.1]
  Adcy5 (100765958): LOW QUALITY PROTEIN: adenylate cyclase type 5 isoform X2 [K08045; EC 4.6.1.1]
  Adcy6 (100768368): adenylate cyclase type 6 isoform X1 [K08046; EC 4.6.1.1]
  Adcy7 (100756132): adenylate cyclase type 7 isoform X1 [K08047; EC 4.6.1.1]
  113837458: adenylate cyclase type 8 isoform X1 [K08048; EC 4.6.1.1]
  Adcy9 (100751372): adenylate cyclase type 9 isoform X1 [K08049; EC 4.6.1.1]
  Creb5 (100764159): cyclic AMP-responsive element-binding protein 5 [K09047]
  Creb3l1 (100762192): cyclic AMP-responsive element-binding protein 3-like protein 1 isoform X2 [K09048]
  Creb3l4 (100766300): cyclic AMP-responsive element-binding protein 3-like protein 4 isoform X1 [K09048]
  Creb3l2 (100771872): cyclic AMP-responsive element-binding protein 3-like protein 2 isoform X2 [K09048]
  Creb3 (100772940): cyclic AMP-responsive element-binding protein 3 [K09048]
  Creb3l3 (100774488): cyclic AMP-responsive element-binding protein 3-like protein 3 isoform X1 [K09048]
  Slc5a7 (100764885): high affinity choline transporter 1 [K14387]
  Slc18a3 (100770013): vesicular acetylcholine transporter [K14636]
  Prkcb (100760922): protein kinase C beta type isoform X2 [K19662; EC 2.7.11.13]
  Prkcg (100762950): protein kinase C gamma type isoform X2 [K19663; EC 2.7.11.13]
  Pik3cg (100765862): phosphatidylinositol 4,5-bisphosphate 3-kinase catalytic subunit gamma isoform [K21289; EC 2.7.1.153]
  Pik3r5 (100751224): phosphoinositide 3-kinase regulatory subunit 5 isoform X4 [K21290]
  Pik3r6 (100751518): phosphoinositide 3-kinase regulatory subunit 6 isoform X2 [K21290]
